RNA processing > RNA modification > tRNA maturation > tRNA methylation > tRNA uridine-methyltransferase (TRM2)
Arabidopsis thaliana, MapMan bin assignment (MapMan store resource 532)

Identifier: 16.2.4.12.7
Parent bin: RNA processing > RNA modification > tRNA maturation > tRNA methylation

Genes assigned to this bin (2):
- AT2G28450 (zinc finger (CCCH-type) family protein)
- AT3G21300 (RNA methyltransferase family protein)
